Organism: Carica papaya
Source: MapMan bin assignment (PLAZA 5.0)

Genes assigned to this bin (1):
- Cpa.g.sc59.43

MapMan bin: External stimuli response > temperature > heat response > monogalactosyldiacylglycerol lipase (HIL1)
Identifier: 26.4.2.2
Parent bin: External stimuli response > temperature > heat response
